NAD(+) biosynthesis in Thermosipho africanus TCF52B

Class: Cofactor biosynthesis. Proteins placed by automatic annotation (unreviewed entries).

Sub-pathway: iminoaspartate from L-aspartate (dehydrogenase route)
Step 1 of 1: aspartate dehydrogenase (EC 1.4.1.21). Genes: nadX (THA_1920, B7IEB7)
  L-aspartate + NADP(+) + H2O = oxaloacetate + NH4(+) + NADPH + H(+) [RHEA:11784]
  L-aspartate + NAD(+) + H2O = oxaloacetate + NH4(+) + NADH + H(+) [RHEA:11788]

Sub-pathway: nicotinate D-ribonucleotide from nicotinate
Step 1 of 1: nicotinate phosphoribosyltransferase (EC 6.3.4.21). Genes: THA_180 (B7IF21)
  5-phospho-alpha-D-ribose 1-diphosphate + nicotinate + ATP + H2O = nicotinate beta-D-ribonucleotide + ADP + phosphate + diphosphate [RHEA:36163]

Sub-pathway: deamido-NAD(+) from nicotinate D-ribonucleotide
Step 1 of 1: nicotinate-nucleotide adenylyltransferase (EC 2.7.7.18). Genes: nadD (THA_758, B7IGK9)
  nicotinate beta-D-ribonucleotide + ATP + H(+) = deamido-NAD(+) + diphosphate [RHEA:22860]

Sub-pathway: NAD(+) from deamido-NAD(+) (L-Gln route)
Step 1 of 1: NAD(+) synthase (glutamine-hydrolyzing) (EC 6.3.5.1). Genes: nadE2 (THA_1720, B7IDS9)
  deamido-NAD(+) + L-glutamine + ATP + H2O = L-glutamate + AMP + diphosphate + NAD(+) + H(+) [RHEA:24384]

Sub-pathway: NAD(+) from deamido-NAD(+) (ammonia route)
Step 1 of 1: NAD(+) synthase (EC 6.3.1.5). Genes: nadE1 (THA_303, B7IFD9)
  deamido-NAD(+) + NH4(+) + ATP = AMP + diphosphate + NAD(+) + H(+) [RHEA:21188]

Not placed at a step:
Other members. Genes: nadA (THA_1921, B7IEB8), nadC (THA_1922, B7IEB9)
